# Chromatin organisation > post-translational histone modification > histone lysine methylation > class-I histone methyltransferase activities > PRC2 histone methylation complex > associated protein factors > PRC2-recruiting factor (TRB)

Organism: Marchantia polymorpha
Source: MapMan bin assignment (PLAZA 5.0)

Genes assigned to this bin (1):
- Mapoly0022s0028

Identifier: 12.3.3.2.1.2.1
Parent bin: Chromatin organisation > post-translational histone modification > histone lysine methylation > class-I histone methyltransferase activities > PRC2 histone methylation complex > associated protein factors
